# Tryptophan metabolism - Nocardioides renjunii
KEGG pathway nrn00380
Organism: Nocardioides renjunii (Prokaryotes > Bacteria > Actinomycetota > Nocardioides)
Derived from the reference map by orthology, which does not show that the pathway is active here.
Only part of this genome's gene assignments is listed here.
Class: Metabolism > Amino acid metabolism

Reactions:
L-Tryptophan => L-Formylkynurenine. L-Tryptophan + Oxygen <=> L-Formylkynurenine (R00678, EC 1.13.11.11). Catalysed by tryptophan 2,3-dioxygenase: SHK17_12300.
3-Hydroxy-L-kynurenine => 3-Hydroxyanthranilate. 3-Hydroxy-L-kynurenine + H2O <=> 3-Hydroxyanthranilate + L-Alanine (R02668, EC 3.7.1.3). Catalysed by kynureninase: kynU (SHK17_14565).
3-Hydroxyanthranilate => Cinnavalininate. 2 3-Hydroxyanthranilate + 4 Oxygen <=> Cinnavalininate + 2 Superoxide + 2 Hydrogen peroxide + 2 H+ (R02670, EC 1.11.1.21). Catalysed by catalase-peroxidase: katG (SHK17_20880).
L-Formylkynurenine => Formylanthranilate. L-Formylkynurenine + H2O <=> Formylanthranilate + L-Alanine (R03936, EC 3.7.1.3). Catalysed by kynureninase: kynU.
L-Kynurenine => Anthranilate. L-Kynurenine + H2O <=> Anthranilate + L-Alanine (R00987, EC 3.7.1.3). Catalysed by kynureninase: kynU.
2-Oxoadipate => Glutaryl-CoA. 2-Oxoadipate + CoA + NAD+ <=> Glutaryl-CoA + CO2 + NADH + H+ (R01933, EC 1.2.1.-). Catalysed by dihydrolipoyl dehydrogenase: lpdA (SHK17_05135), lpdA (SHK17_08530).
Crotonoyl-CoA => (S)-3-Hydroxybutanoyl-CoA. (S)-3-Hydroxybutanoyl-CoA <=> Crotonoyl-CoA + H2O (R03026, EC 4.2.1.17). Catalysed by 3-hydroxyacyl-CoA dehydrogenase / enoyl-CoA hydratase / 3-hydroxybutyryl-CoA epimerase: SHK17_20180.
(S)-3-Hydroxybutanoyl-CoA => Acetoacetyl-CoA. (S)-3-Hydroxybutanoyl-CoA + NAD+ <=> Acetoacetyl-CoA + NADH + H+ (R01975, EC 1.1.1.35). Catalysed by 3-hydroxyacyl-CoA dehydrogenase / enoyl-CoA hydratase / 3-hydroxybutyryl-CoA epimerase: SHK17_20180.
Acetoacetyl-CoA => Acetyl-CoA. 2 Acetyl-CoA <=> CoA + Acetoacetyl-CoA (R00238, EC 2.3.1.9). Catalysed by acetyl-CoA C-acetyltransferase: SHK17_09640, SHK17_20185.
